Hexose metabolism in Rhizobium mesoamericanum STM3625

Class: Carbohydrate metabolism. Proteins placed by automatic annotation (unreviewed entries).

Member: aldose 1-epimerase (EC 5.1.3.3). Genes: GALM (BN77_0694, K0PMN8)
  alpha-D-glucose = beta-D-glucose [RHEA:10264]
